# RNA polymerase - Ferruginibacter lapsinanis
KEGG pathway flp03020
Organism: Ferruginibacter lapsinanis (Prokaryotes > Bacteria > Bacteroidota > Ferruginibacter)
Derived from the reference map by orthology, which does not show that the pathway is active here.
Only part of this genome's gene assignments is listed here.
Class: Genetic Information Processing > Transcription

[Genes]
LK994_13645: DNA-directed RNA polymerase subunit alpha [K03040; EC 2.7.7.6]
rpoB (LK994_01055): DNA-directed RNA polymerase subunit beta [K03043; EC 2.7.7.6]
rpoC (LK994_08865): DNA-directed RNA polymerase subunit beta' [K03046; EC 2.7.7.6]
